A KEGG organism pathway
Organism: Flavobacterium nackdongense (Prokaryotes > Bacteria > Bacteroidota > Flavobacterium)
Genes are placed on KEGG's reference pathway by orthology. The organism may not use every step.

Reaction sequence 1
Step 1: Pyruvate + Thiamin diphosphate => 2-(alpha-Hydroxyethyl)thiamine diphosphate. Pyruvate + Thiamin diphosphate <=> 2-(alpha-Hydroxyethyl)thiamine diphosphate + CO2 (R00014, EC 1.2.4.1). Catalysed by pyruvate dehydrogenase E1 component subunit alpha: pdhA (E1750_07560); pyruvate dehydrogenase E1 component subunit beta: E1750_08650.
Step 2: 2-(alpha-Hydroxyethyl)thiamine diphosphate + Enzyme N6-(lipoyl)lysine <=> [Dihydrolipoyllysine-residue acetyltransferase] S-acetyldihydrolipoyllysine + Thiamin diphosphate (R03270, EC 1.2.4.1). Catalysed by pyruvate dehydrogenase E1 component subunit alpha: pdhA; pyruvate dehydrogenase E1 component subunit beta: E1750_08650.
Step 3: [Dihydrolipoyllysine-residue acetyltransferase] S-acetyldihydrolipoyllysine => Acetyl-CoA + Enzyme N6-(dihydrolipoyl)lysine. Acetyl-CoA + Enzyme N6-(dihydrolipoyl)lysine <=> CoA + [Dihydrolipoyllysine-residue acetyltransferase] S-acetyldihydrolipoyllysine (R02569, EC 2.3.1.12). Catalysed by pyruvate dehydrogenase E2 component (dihydrolipoyllysine-residue acetyltransferase): E1750_07565.
- Alternative to steps 1-3: Pyruvate => Acetyl-CoA. Pyruvate + CoA + NAD+ <=> Acetyl-CoA + CO2 + NADH + H+ (R00209, EC 1.2.1.104). Catalysed by pyruvate dehydrogenase E1 component subunit alpha: pdhA; pyruvate dehydrogenase E1 component subunit beta: E1750_08650; dihydrolipoyl dehydrogenase: lpdA (E1750_00475), lpdA (E1750_03695); pyruvate dehydrogenase E2 component (dihydrolipoyllysine-residue acetyltransferase): E1750_07565. Alternatively: 2 Reduced ferredoxin + Acetyl-CoA + CO2 + 2 H+ <=> 2 Oxidized ferredoxin + Pyruvate + CoA (R01196, EC 1.2.7.1). Catalysed by pyruvate-ferredoxin/flavodoxin oxidoreductase: nifJ (E1750_15775). Alternatively: Pyruvate + CoA + Oxidized flavodoxin <=> Acetyl-CoA + CO2 + Reduced flavodoxin (R10866, EC 1.2.8.1). Catalysed by pyruvate-ferredoxin/flavodoxin oxidoreductase: nifJ.
Step 4: Enzyme N6-(dihydrolipoyl)lysine <=> Enzyme N6-(lipoyl)lysine. Enzyme N6-(dihydrolipoyl)lysine + NAD+ <=> Enzyme N6-(lipoyl)lysine + NADH + H+ (R07618, EC 1.8.1.4). Catalysed by dihydrolipoyl dehydrogenase: lpdA.

Reaction sequence 2
Step 1: Octanoyl-[acp] => [Lipoyl-carrier protein E2]-N6-octanoyl-L-lysine. Octanoyl-[acp] + Lipoyl-carrier protein E2 <=> [Lipoyl-carrier protein E2]-N6-octanoyl-L-lysine + Acyl-carrier protein (R12427, EC 2.3.1.181). Catalysed by lipoyl(octanoyl) transferase: lipB (E1750_07110).
Step 2: [Lipoyl-carrier protein E2]-N6-octanoyl-L-lysine => Enzyme N6-(dihydrolipoyl)lysine. [Lipoyl-carrier protein E2]-N6-octanoyl-L-lysine + [Fe-S] cluster scaffold protein carrying a [4Fe-4S]2+ cluster + 2 S-Adenosyl-L-methionine + 2 Reduced [2Fe-2S] ferredoxin + 8 H+ <=> Enzyme N6-(dihydrolipoyl)lysine + [Fe-S] cluster scaffold protein + 2 Hydrogen sulfide + 4 Fe2+ + 2 L-Methionine + 2 5'-Deoxyadenosine + 2 Oxidized [2Fe-2S] ferredoxin (R12423, EC 2.8.1.8). Catalysed by lipoyl synthase: lipA (E1750_04505).
Step 3: From the substrate of step 1: Octanoyl-[acp] => [Glycine cleavage system H]-N6-octanoyl-L-lysine. Octanoyl-[acp] + Glycine cleavage system H <=> [Glycine cleavage system H]-N6-octanoyl-L-lysine + Acyl-carrier protein (R12428, EC 2.3.1.181). Catalysed by lipoyl(octanoyl) transferase: lipB.
Step 4: [Glycine cleavage system H]-N6-octanoyl-L-lysine => Dihydrolipoylprotein. [Glycine cleavage system H]-N6-octanoyl-L-lysine + [Fe-S] cluster scaffold protein carrying a [4Fe-4S]2+ cluster + 2 S-Adenosyl-L-methionine + 2 Reduced [2Fe-2S] ferredoxin + 8 H+ <=> Dihydrolipoylprotein + [Fe-S] cluster scaffold protein + 2 Hydrogen sulfide + 4 Fe2+ + 2 L-Methionine + 2 5'-Deoxyadenosine + 2 Oxidized [2Fe-2S] ferredoxin (R12424, EC 2.8.1.8). Catalysed by lipoyl synthase: lipA.

Reaction sequence 3
Step 1: Glycine + Lipoylprotein <=> [Protein]-S8-aminomethyldihydrolipoyllysine + CO2 (R03425, EC 1.4.4.2). Catalysed by glycine cleavage system P protein (glycine dehydrogenase): gcvP (E1750_14340).
Step 2: [Protein]-S8-aminomethyldihydrolipoyllysine + Tetrahydrofolate <=> Dihydrolipoylprotein + 5,10-Methylenetetrahydrofolate + Ammonia (R04125, EC 2.1.2.10). Catalysed by glycine cleavage system T protein (aminomethyltransferase): gcvT (E1750_04885).
Step 3: Dihydrolipoylprotein <=> Lipoylprotein. Dihydrolipoylprotein + NAD+ <=> Lipoylprotein + NADH + H+ (R03815, EC 1.8.1.4). Catalysed by dihydrolipoyl dehydrogenase: lpdA.
Step 4: From the substrate of step 2: Glycine + Tetrahydrofolate => Ammonia + 5,10-Methylenetetrahydrofolate. Glycine + Tetrahydrofolate + NAD+ <=> 5,10-Methylenetetrahydrofolate + Ammonia + CO2 + NADH + H+ (R01221, EC 1.4.1.27). Catalysed by glycine cleavage system P protein (glycine dehydrogenase): gcvP; dihydrolipoyl dehydrogenase: lpdA; glycine cleavage system T protein (aminomethyltransferase): gcvT; glycine cleavage system H protein: gcvH (E1750_08590).

Further reactions
- 2-Oxoglutarate + Thiamin diphosphate => 3-Carboxy-1-hydroxypropyl-ThPP. 2-Oxoglutarate + Thiamin diphosphate <=> 3-Carboxy-1-hydroxypropyl-ThPP + CO2 (R00621, EC 1.2.4.2). Catalysed by 2-oxoglutarate dehydrogenase E1 component: E1750_09875.
- 3-Carboxy-1-hydroxypropyl-ThPP + Enzyme N6-(lipoyl)lysine <=> [Dihydrolipoyllysine-residue succinyltransferase] S-succinyldihydrolipoyllysine + Thiamin diphosphate (R03316, EC 1.2.4.2). Catalysed by 2-oxoglutarate dehydrogenase E1 component: E1750_09875.
- Links Thiamin diphosphate + 3-Methyl-2-oxobutanoic acid and 2-Methyl-1-hydroxypropyl-ThPP. 3-Methyl-2-oxobutanoic acid + Thiamin diphosphate <=> 2-Methyl-1-hydroxypropyl-ThPP + CO2 (R07599, EC 1.2.4.4). Catalysed by 2-oxoisovalerate dehydrogenase E1 component: E1750_01910.
- Links 2-Methyl-1-hydroxypropyl-ThPP + Enzyme N6-(lipoyl)lysine and Thiamin diphosphate + [Dihydrolipoyllysine-residue (2-methylpropanoyl)transferase] S-(2-methylpropanoyl)dihydrolipoyllysine. 2-Methyl-1-hydroxypropyl-ThPP + Enzyme N6-(lipoyl)lysine <=> [Dihydrolipoyllysine-residue (2-methylpropanoyl)transferase] S-(2-methylpropanoyl)dihydrolipoyllysine + Thiamin diphosphate (R07600, EC 1.2.4.4). Catalysed by 2-oxoisovalerate dehydrogenase E1 component: E1750_01910.
- Links Thiamin diphosphate + 4-Methyl-2-oxopentanoate and 3-Methyl-1-hydroxybutyl-ThPP. 4-Methyl-2-oxopentanoate + Thiamin diphosphate <=> 3-Methyl-1-hydroxybutyl-ThPP + CO2 (R07601, EC 1.2.4.4). Catalysed by 2-oxoisovalerate dehydrogenase E1 component: E1750_01910.
- Links 3-Methyl-1-hydroxybutyl-ThPP + Enzyme N6-(lipoyl)lysine and Thiamin diphosphate + [Dihydrolipoyllysine-residue (2-methylpropanoyl)transferase] S-(3-methylbutanoyl)dihydrolipoyllysine. 3-Methyl-1-hydroxybutyl-ThPP + Enzyme N6-(lipoyl)lysine <=> [Dihydrolipoyllysine-residue (2-methylpropanoyl)transferase] S-(3-methylbutanoyl)dihydrolipoyllysine + Thiamin diphosphate (R07602, EC 1.2.4.4). Catalysed by 2-oxoisovalerate dehydrogenase E1 component: E1750_01910.
- Links Thiamin diphosphate + (S)-3-Methyl-2-oxopentanoic acid and 2-Methyl-1-hydroxybutyl-ThPP. (S)-3-Methyl-2-oxopentanoic acid + Thiamin diphosphate <=> 2-Methyl-1-hydroxybutyl-ThPP + CO2 (R07603, EC 1.2.4.4). Catalysed by 2-oxoisovalerate dehydrogenase E1 component: E1750_01910.
- Links 2-Methyl-1-hydroxybutyl-ThPP + Enzyme N6-(lipoyl)lysine and Thiamin diphosphate + [Dihydrolipoyllysine-residue (2-methylpropanoyl)transferase] S-(2-methylbutanoyl)dihydrolipoyllysine. 2-Methyl-1-hydroxybutyl-ThPP + Enzyme N6-(lipoyl)lysine <=> [Dihydrolipoyllysine-residue (2-methylpropanoyl)transferase] S-(2-methylbutanoyl)dihydrolipoyllysine + Thiamin diphosphate (R07604, EC 1.2.4.4). Catalysed by 2-oxoisovalerate dehydrogenase E1 component: E1750_01910.
- [Dihydrolipoyllysine-residue succinyltransferase] S-glutaryldihydrolipoyllysine => Enzyme N6-(dihydrolipoyl)lysine + Glutaryl-CoA. Glutaryl-CoA + Enzyme N6-(dihydrolipoyl)lysine <=> CoA + [Dihydrolipoyllysine-residue succinyltransferase] S-glutaryldihydrolipoyllysine (R02571, EC 2.3.1.61). Catalysed by 2-oxoglutarate dehydrogenase E2 component (dihydrolipoamide succinyltransferase): E1750_06405, odhB (E1750_09870).
- [Dihydrolipoyllysine-residue succinyltransferase] S-succinyldihydrolipoyllysine => Succinyl-CoA + Enzyme N6-(dihydrolipoyl)lysine. Succinyl-CoA + Enzyme N6-(dihydrolipoyl)lysine <=> CoA + [Dihydrolipoyllysine-residue succinyltransferase] S-succinyldihydrolipoyllysine (R02570, EC 2.3.1.61). Catalysed by 2-oxoglutarate dehydrogenase E2 component (dihydrolipoamide succinyltransferase): E1750_06405, odhB.

This pathway is Lipoic acid metabolism - Flavobacterium nackdongense.
KEGG pathway fnk00785
Class: Metabolism > Metabolism of cofactors and vitamins

Modules complete in this genome
- Glycine cleavage system (M00621)
- Pyruvate oxidation, pyruvate => acetyl-CoA (M00307)
- Lipoic acid biosynthesis, plants and bacteria, octanoyl-ACP => dihydrolipoyl-E2/H (M00881)
